Oxidative damage response
Equus caballus pathway, WikiPathways WP3941
This pathway was inferred from Mus musculus pathway "Oxidative Damage", WP1496 revision 90169, with a 97.0% conversion rate.
Classified as: oxidative stress response pathway

This pathway shows how tissue is damaged when oxygen levels are not balanced and become too high.


Proteins on this pathway have targeted assays available via the CPTAC Assay Portal.

How the pathway is wired (the order is not curated; it follows the arrows of the diagram):
1. [Oxidative stress] leads to ROS
2. ROS leads to Adaptive response in liver (dashed line)
3. ROS inhibits GSH
4. Adaptive response in liver leads to (CDKN1C, CDKN1A, CDKN1B) (dashed line)
5. GSH inhibits ROS
6. ROS leads to (Cyct, CYCS) (dashed line)
7. (Cyct, CYCS) leads to (APAF1, CASP9) (promoted by BAD; inhibited by BCL2)
8. (APAF1, CASP9) leads to CASP3
9. CASP3 leads to [Apoptosis]
10. CASP3 leads to Proteasome
11. [Apoptosis] leads to Formation of apoptotic bodies
12. Formation of apoptotic bodies leads to Complement activation (dashed line)
13. Formation of apoptotic bodies leads to C5a (dashed line)
14. Proteasome leads to Nf-kB pathway
15. Nf-kB pathway leads to Cell survival
16. Stress leads to CDC42 (LOC100051322) (dashed line)
17. Stress leads to ROS (dashed line)
18. Stress leads to (Cyct, CYCS) (dashed line)
19. CDC42 (LOC100051322) leads to MAP3K9
20. MAP3K9 leads to MAP2K4
21. MAP2K4 leads to (MAPK13, NFKBIE, MAPK10)
22. (MAPK13, NFKBIE, MAPK10) leads to [Apoptosis]
23. TNF leads to TNFRSF1B (promoted by Stress)
24. TNK2 leads to CDC42 (LOC100051322) (dashed line)
25. TRAF6 -- TDP2
26. TRAF6 leads to MAP3K1
27. TDP2 inhibits NFKB1
28. MAP3K1 leads to MAP2K4
29. BAG4 leads to BCL2 (dashed line)
30. BAK1 inhibits BCL2
31. PCNA -- GADD45A
32. PCNA leads to [DNA replication]
33. GADD45A -- (CDKN1C, CDKN1A, CDKN1B)
34. [DNA replication] leads to Liver regeneration
35. (C1QC, C1QB, C1S, C1R, C1QA) leads to (C4B (LOC100059239), C2)
36. (C4B (LOC100059239), C2) leads to C3-convertase
37. (C4B (LOC100059239), C2) leads to (C5AR1, C3AR1) (with C5, C3-convertase; dashed line)
38. C3-convertase leads to C5
39. C5 leads to Cell lysis and clearance (dashed line)
40. (C5AR1, C3AR1) leads to Muscle contraction Chemotaxis Phagocyte recruitment Inflammation, etc.
41. CR2 (LOC100057298) -- C3-convertase

Also drawn, without a connecting line: (TRAF3, TRAF2, TRAF1)

Members (41): PCNA, C1QC, CDKN1C, C1QB, C5AR1, TNFRSF1B, C5, TRAF3, BCL2, LOC100057298, BAD, APAF1, MAP3K9, MAPK13, LOC100051322, TRAF2, LOC100059239, CDKN1A, CYCT, C1S, C1R, TDP2, CYCS, TNK2, C3AR1, MAP2K4, BAG4, C2, CDKN1B, TRAF1, NFKBIE, NFKB1, TNF, GADD45A, MAP3K1, MAPK10, TRAF6, C1QA, CASP3, BAK1, CASP9

Linked pathways: Oxidative stress; DNA replication; Apoptosis
Diagram labels: Legend; Mitochondrial pathway; (classical pathway); C4b/2a; Membrane lysis complex; C3b; C4a; C3a; C3b/4b, C3b, C3d
Notes on components:
- CYCS: Rel,Nup93,Nrf1,Them2,Syap1,Zfp259,2700059L22Rik,,Cotl1
- MAP2K4: Xbp1,Mapk10,Klhl8,Mapk10
- MAPK10: Map2k4,Nlk,Fos,Fzd7,Jund1,ORF19,Map2k4,Dhodh,Map3k7,Dvl3,Eda,Rac1,Jup,Mllt4,Mink1,Myef2,Dusp10,Rala,Etv6,Frk,Wee1,Rexo1